Organism: Microvirga lotononidis. Proteins placed by automatic annotation (unreviewed entries).

Sub-pathway: 1-deoxy-D-xylulose 5-phosphate from D-glyceraldehyde 3-phosphate and pyruvate
Step 1 of 1: 1-deoxy-D-xylulose-5-phosphate synthase (EC 2.2.1.7). Genes: dxs (MicloDRAFT_00068360, I4YQ62)
  D-glyceraldehyde 3-phosphate + pyruvate + H(+) = 1-deoxy-D-xylulose 5-phosphate + CO2 [RHEA:12605]

Pathway: 1-deoxy-D-xylulose 5-phosphate biosynthesis (metabolic intermediate biosynthesis) in Microvirga lotononidis.
